RNA processing > organelle machinery > RNA modification > C-to-U RNA editing > RNA editing co-factor (WTG1)
Aquilegia oxysepala, MapMan bin assignment (PLAZA 5.0)

Identifier: 16.11.3.3.5
Parent bin: RNA processing > organelle machinery > RNA modification > C-to-U RNA editing

Genes assigned to this bin (1):
- Aqoxy5G04311
